Glycine biosynthesis in Salipiger pallidus

Class: Amino-acid biosynthesis. Proteins placed by automatic annotation (unreviewed entries).

Sub-pathway: glycine from L-serine
Step 1 of 1: glycine hydroxymethyltransferase (EC 2.1.2.1). Genes: glyA2 (GCM10011415_39370, A0A8J2ZN75), glyA (GCM10011415_35120, A0A8J3EHC5)
  (6R)-5,10-methylene-5,6,7,8-tetrahydrofolate + glycine + H2O = (6S)-5,6,7,8-tetrahydrofolate + L-serine [RHEA:15481]
